Purine metabolism in Mycobacterium noviomagense DSM 45145
Subsystem of EMBL GEMs Mycobacterium noviomagense DSM 45145, a genome-scale metabolic model of Mycobacterium noviomagense DSM 45145. It holds 3 reactions and 1 gene.
The model file names no subsystems; reactions are grouped by the subsystem or pathway that their identifiers have in BiGG, VMH, KEGG or MetaCyc, so a group may be only a fragment of its pathway.

- ATP + Deoxyadenosine → ADP + DAMP + H+ in the cytosol. Deoxyadenosine kinase (EC 2.7.1.76), no gene assigned.
- ATP + Deoxyguanosine → ADP + DGMP + H+ in the cytosol. Deoxyguanosine kinase (EC 2.7.1.113, 2.7.1.145, 2.7.1.74), no gene assigned.
- ATP + IDP → ADP + ITP in the cytosol. Nucleoside diphosphate kinase  ATPIDP (EC 2.7.4.6), encoded by WP_083084349.1.